Organism: Aegilops tauschii

Inferred computationally, by protein orthology, from the curated rice pathway; names of forms and residue numbers follow that pathway's proteins.

Steps, following the curated links (steps without a link are placed after those that make their inputs):

Reaction 1: Tyrosine aminotransferase
Equation: L-Tyr + 2OG -> L-Glu + HPP
Takes place in: cytosol
Enzyme or catalyst: aminotransferase / tyrosine aminotransferase, L-tyrosine:2-oxoglutarate transaminase activity (EC 2.6.1.5)
Where:
  L-Tyr = L-tyrosine zwitterion
  2OG = 2-oxoglutarate(2-)
  L-Glu = L-glutamate(1-)
  HPP = 3-(4-hydroxyphenyl)pyruvate
  aminotransferase / tyrosine aminotransferase = any of Homologues of aminotransferase / tyrosine transaminase, LOC109749918, AET1Gv20178900, LOC109746718, LOC109779912
  Homologues of aminotransferase / tyrosine transaminase = any of AET3Gv20765300, LOC109785695
Next: step 2

Reaction 2: Conversion of HPP to HGTA
Equation: HPP + O2 -> CO2 + HGTA
Takes place in: cytosol
Enzyme or catalyst: LOC109735805, 4-hydroxyphenylpyruvate dioxygenase activity (EC 1.13.11.27)
Where:
  HGTA = homogentisate
Next: step 3
Leads on, in another pathway, to: Conversion of HGTA to MPBQ

Reaction 3: Homogentisate 1,2-dioxygenase
Equation: O2 + HGTA -> 4MAA
Takes place in: cytosol
Enzyme or catalyst: LOC109742879, homogentisate 1,2-dioxygenase activity (EC 1.13.11.5)
Where:
  4MAA = 4-maleylacetoacetate
Next: step 4

Reaction 4: Maleylacetoacetate isomerase
Equation: 4MAA -> 4FAA
Takes place in: cytosol
Enzyme or catalyst: maleylacetoacetate isomerase, maleylacetoacetate isomerase activity (EC 5.2.1.2)
Where:
  4FAA = 4-fumarylacetoacetate(2-)
  maleylacetoacetate isomerase = any of LOC109743717, AET5Gv20704900, LOC109738766
Next: step 5

Reaction 5: Fumarylacetoacetase
Equation: H2O + 4FAA -> fumarate + ACA
Takes place in: mitochondrion
Enzyme or catalyst: fumarylacetoacetase, fumarylacetoacetase activity (EC 3.7.1.2)
Where:
  fumarate = fumaric acid
  ACA = acetoacetic acid
  fumarylacetoacetase = any of AET4Gv20163600, LOC109753986

Reaction 6: Tyrosine aminotransferase
Equation: L-Tyr [plastid] + 2OG [plastid stroma] -> L-Glu [plastid stroma] + p-hydroxyphenylpyruvate [plastid]
Enzyme or catalyst: LOC109754578 [plastid], L-tyrosine:2-oxoglutarate transaminase activity (EC 2.6.1.5)
Where:
  p-hydroxyphenylpyruvate = 4-hydroxyphenylpyruvic acid

Members (14): AET1Gv20178900, AET3Gv20765300, AET4Gv20163600, AET5Gv20704900, LOC109735805, LOC109738766, LOC109742879, LOC109743717, LOC109746718, LOC109749918, LOC109753986, LOC109754578, LOC109779912, LOC109785695

Name of the pathway: tyrosine degradation I
Plant Reactome R-ATA-1119506

Part of: Amino acid catabolism